# Carbon fixation in photosynthetic organisms - Haloplanus ruber MBLA0145
KEGG pathway hrl00710
Organism: Haloplanus ruber MBLA0145
The steps and any description are KEGG's general ones. This genome's genes are matched to them by orthology.
Only part of this genome's gene assignments is listed here.
Class: Metabolism > Energy metabolism

Reactions:
  D-Glyceraldehyde 3-phosphate <=> Glycerone phosphate (R01015, EC 5.3.1.1). Catalysed by triosephosphate isomerase (TIM): tpiA (ACOZ4L_02945).
